[NiFe] hydrogenase maturation in Streptomyces mangrovi

Class: Protein modification. Proteins placed by automatic annotation (unreviewed entries).

Member. Genes: SAMN05192584_104208 (A0A1I3XJW4)
  C-terminal L-cysteinyl-[HypE protein] + carbamoyl phosphate + ATP + H2O = C-terminal S-carboxamide-L-cysteinyl-[HypE protein] + AMP + phosphate + diphosphate + H(+) [RHEA:55636]
